# Styrene degradation - Streptomyces liangshanensis
KEGG pathway slia00643
Organism: Streptomyces liangshanensis (Prokaryotes > Bacteria > Actinomycetota > Streptomyces)
The steps and any description are KEGG's general ones. This genome's genes are matched to them by orthology.
Class: Metabolism > Xenobiotics biodegradation and metabolism

Reactions
Homogentisate => 4-Maleylacetoacetate. Homogentisate + Oxygen <=> 4-Maleylacetoacetate (R02519, EC 1.13.11.5). Catalysed by homogentisate 1,2-dioxygenase: HA039_27495.
4-Fumarylacetoacetate => Fumarate + Acetoacetate. Acetoacetate + Fumarate <=> 4-Fumarylacetoacetate + H2O (R01364, EC 3.7.1.2). Catalysed by fumarylacetoacetase: fahA (HA039_13795).
Acrylamide => Acrylic acid. Acrylic acid + Ammonia <=> Acrylamide + H2O (R05551, EC 3.5.1.4). Catalysed by amidase: HA039_09750.
2-Phenylacetamide => Phenylacetic acid. 2-Phenylacetamide + H2O <=> Phenylacetic acid + Ammonia (R02540, EC 3.5.1.4). Catalysed by amidase: HA039_09750.
